UDP-galactose biosynthesis (salvage pathway from galactose using UDP-glucose)

Organism: Drosophila melanogaster
Source: FlyCyc (gene list; steps from MetaCyc) (computationally predicted pathway/genome database)

Reaction steps:
1. β-D-galactopyranose => α-D-galactopyranose (EC 5.1.3.3; ALDOSE1EPIM-RXN)
2. α-D-galactopyranose + ATP => H+ + α-D-galactose 1-phosphate + ADP (EC 2.7.1.6; GALACTOKIN-RXN)
3. α-D-glucopyranose 1-phosphate + UTP + H+ <=> UDP-α-D-glucose + diphosphate (EC 2.7.7.64, 2.7.7.9; GLUC1PURIDYLTRANS-RXN)
4. UDP-α-D-glucose + α-D-galactose 1-phosphate => UDP-α-D-galactose + α-D-glucopyranose 1-phosphate (EC 2.7.7.12; GALACTURIDYLYLTRANS-RXN)
   follows step 5, 2
5. UDP-α-D-galactose <=> UDP-α-D-glucose (EC 5.1.3.2; UDPGLUCEPIM-RXN)

Genes (4): UGP, UGP-RE, Galk, Galt

Identifier: GALACTMETAB-PWY
Synonyms: Leloir pathway
Pathway class: Galactose Degradation; Sugar Nucleotide Biosynthesis
Linked pathways: β-D-galactopyranose -> H+ [out] + D-galactopyranose [out] <=> H+ [in] + D-galactopyranose [in] -> lactose degradation III
Evidence in the reference record: experimental
References: PMID 19887636, 24363806, 8647345

Summary (from the reference record of this pathway):
The biological interconversion of galactose and glucose takes place only by way of the Leloir pathway and requires the three enzymes galactokinase, galactose-1-phosphate uridylyltransferase and UDP-glucose 4-epimerase.

The only biological importance of these enzymes appears to be to provide for the interconversion of galactosyl and glucosyl groups. galactose-1-epimerase also participates by producing the galactokinase substrate α-D-galactopyranose from its β-anomer [PMID 8647345]. The cycle requires an initial amount of UDP-α-D-glucose, which is produced by UTP—glucose-1-phosphate uridylyltransferase (EC 2.7.7.9).

Review: [PMID 8647345]
